Riboflavin/FAD biosynthesis in Aquella oligotrophica DSM 100970

Genome GCF_002892535.1 (Betaproteobacteria); 7 of 12 orthologous groups present.

- ribA, GTP cyclohydrolase II (COG0807; EC 3.5.4.25): CUN60_RS13200 (WP_279639064.1, 201 aa)
- RibD1, Diaminohydroxyphosphoribosylaminopyrimidine deaminase (COG0117; EC 3.5.4.26): CUN60_RS07935 (WP_102951523.1, 359 aa)
- RibD2, 5-amino-6-(5-phosphoribosylamino)uracil reductase (COG1985; EC 1.1.1.193): CUN60_RS07935 (WP_102951523.1, 359 aa)
- RibE, 6,7-dimethyl-8-ribityllumazine synthase (COG0054; EC 2.5.1.78): CUN60_RS07905 (WP_102951517.1, 155 aa)
- RibC, Riboflavin synthase (COG0307; EC 2.5.1.9): CUN60_RS07915 (WP_102951519.1, 220 aa)
- RibF1, FAD synthase (COG0196; EC 2.7.7.2): CUN60_RS12080 (WP_102952284.1, 309 aa)
- RibL, FAD synthase (COG0615; EC 2.7.7.2): CUN60_RS04580 (WP_102950893.1, 129 aa)
Not found in this genome: gch3 (COG2429), ArfB (COG1402), RibB (COG0108), RibCA (COG1731), RifK (COG1339)
